Isopentenyl diphosphate biosynthesis via DXP pathway in Mycobacteroides franklinii

Class: Isoprenoid biosynthesis. Proteins placed by automatic annotation (unreviewed entries).

Sub-pathway: isopentenyl diphosphate from 1-deoxy-D-xylulose 5-phosphate
Step 1 of 6: 1-deoxy-D-xylulose-5-phosphate reductoisomerase (EC 1.1.1.267). Genes: dxr (CCUG63697_03912, A0A4R8QZX9)
  2-C-methyl-D-erythritol 4-phosphate + NADP(+) = 1-deoxy-D-xylulose 5-phosphate + NADPH + H(+) [RHEA:13717]
Step 2 of 6: 2-C-methyl-D-erythritol 4-phosphate cytidylyltransferase (EC 2.7.7.60). Genes: ispD (CCUG63697_00088, A0A4R8RBG4)
  2-C-methyl-D-erythritol 4-phosphate + CTP + H(+) = 4-CDP-2-C-methyl-D-erythritol + diphosphate [RHEA:13429]
Step 3 of 6: 4-(cytidine 5'-diphospho)-2-C-methyl-D-erythritol kinase (EC 2.7.1.148). Genes: ispE (CCUG63697_00377, A0A4R8RF33)
  4-CDP-2-C-methyl-D-erythritol + ATP = 4-CDP-2-C-methyl-D-erythritol 2-phosphate + ADP + H(+) [RHEA:18437]
Step 4 of 6: 2-C-methyl-D-erythritol 2,4-cyclodiphosphate synthase (EC 4.6.1.12). Genes: ispF (CCUG63697_00089, A0A4R8RBC9)
  4-CDP-2-C-methyl-D-erythritol 2-phosphate = 2-C-methyl-D-erythritol 2,4-cyclic diphosphate + CMP [RHEA:23864]
Step 5 of 6: (E)-4-hydroxy-3-methylbut-2-enyl-diphosphate synthase (flavodoxin) (EC 1.17.7.3). Genes: ispG (CCUG63697_03910, A0A4R8R0R4)
  (2E)-4-hydroxy-3-methylbut-2-enyl diphosphate + oxidized [flavodoxin] + H2O + 2 H(+) = 2-C-methyl-D-erythritol 2,4-cyclic diphosphate + reduced [flavodoxin] [RHEA:43604]
Step 6 of 6: 4-hydroxy-3-methylbut-2-enyl diphosphate reductase (EC 1.17.7.4). Genes: ispH (CCUG63697_00499, A0A4R8RAQ9)
  isopentenyl diphosphate + 2 oxidized [2Fe-2S]-[ferredoxin] + H2O = (2E)-4-hydroxy-3-methylbut-2-enyl diphosphate + 2 reduced [2Fe-2S]-[ferredoxin] + 2 H(+) [RHEA:24488]
  dimethylallyl diphosphate + 2 oxidized [2Fe-2S]-[ferredoxin] + H2O = (2E)-4-hydroxy-3-methylbut-2-enyl diphosphate + 2 reduced [2Fe-2S]-[ferredoxin] + 2 H(+) [RHEA:24825]
